Organism: Erpornis zantholeuca. Proteins placed by automatic annotation (unreviewed entries).

Sub-pathway: CTP from UDP
Step 2 of 2: CTP synthase (glutamine hydrolyzing) (EC 6.3.4.2). Genes: Ctps1 (ERPZAN_R04018, A0A7L2X9A7), Ctps2 (ERPZAN_R13908, A0A7L2XBZ8)
  UTP + L-glutamine + ATP + H2O = CTP + L-glutamate + ADP + phosphate + 2 H(+) [RHEA:26426]

Pathway: CTP biosynthesis via de novo pathway (pyrimidine metabolism) in Erpornis zantholeuca.
